# beta-Lactam resistance - Streptomyces gardneri
KEGG pathway sgx01501
Organism: Streptomyces gardneri (Prokaryotes > Bacteria > Actinomycetota > Streptomyces)
Derived from the reference map by orthology, which does not show that the pathway is active here.
Class: Human Diseases > Drug resistance: antimicrobial

Interactions and regulation (reference wiring, genes placed by orthology)
  Key: -> activation, -| inhibition, => induced expression, =| repressed expression, --- binding, -+- dissociation, ..> indirect effect, -/- lost interaction, ... state change.
  bla/H4W23_16645 [penP] -| beta-Lactam antibiotics
  beta-Lactam antibiotics -| H4W23_26055 [mrcA]; mrdA; H4W23_10560 [ftsI]
  beta-Lactam antibiotics -> H4W23_26255 [oppA] group (H4W23_26255 [oppA], H4W23_26280 [oppA], H4W23_26260 [oppB], H4W23_26285 [oppB], H4W23_26265 [oppC], H4W23_26290 [oppC], H4W23_26270 [oppD], H4W23_26295 [oppD], H4W23_26275 [oppF], H4W23_26300 [oppF]) (indirect effect)
  beta-Lactam antibiotics -> H4W23_22770 [blaR1]/H4W23_12705 [blaR1]
  H4W23_26255 [oppA] group -> H4W23_14705 [nagZ]/H4W23_26910 [nagZ] (indirect effect)

Genes
  H4W23_14705: glycoside hydrolase family 3 C-terminal domain-containing protein [K01207; EC 3.2.1.52]
  H4W23_26910: glycoside hydrolase family 3 protein [K01207; EC 3.2.1.52]
  H4W23_26255: ABC transporter substrate-binding protein [K15580]
  H4W23_26280: ABC transporter substrate-binding protein [K15580]
  H4W23_26260: ABC transporter permease [K15581]
  H4W23_26285: ABC transporter permease [K15581]
  H4W23_26265: ABC transporter permease [K15582]
  H4W23_26290: ABC transporter permease [K15582]
  H4W23_26270: ABC transporter ATP-binding protein [K15583]
  H4W23_26295: ABC transporter ATP-binding protein [K15583]
  H4W23_26275: dipeptide ABC transporter ATP-binding protein [K10823]
  H4W23_26300: dipeptide ABC transporter ATP-binding protein [K10823]
  H4W23_22770: M56 family metallopeptidase [K02172]
  H4W23_12705: M56 family metallopeptidase [K02172]
  bla (H4W23_05375): class A beta-lactamase [K17836; EC 3.5.2.6]
  H4W23_16645: serine hydrolase [K17836; EC 3.5.2.6]
  H4W23_26055: penicillin-binding protein [K05366; EC 2.4.99.28, 3.4.16.4]
  mrdA (H4W23_14075): penicillin-binding protein 2 [K05515; EC 3.4.16.4]
  H4W23_10560: penicillin-binding protein 2 [K03587; EC 3.4.16.4]
